Organism: Zea mays Oh43
Source: MaizeGDB_E2P2_Oh43 E2P2 pathway table (computationally predicted pathway/genome database)

Reaction steps:
1. an acetoacetyl-[acp] + NADPH + H+ => a (3R)-3-hydroxybutanoyl-[acp] + NADP+ (EC 1.1.1.100)
   no enzyme is linked to this step in the database
2. a (3R)-3-hydroxybutanoyl-[acp] => H2O + a (2E)-but-2-enoyl-[acp] (EC 4.2.1.59)
   no enzyme is linked to this step in the database
3. a (2E)-but-2-enoyl-[acp] + NADH + H+ => a butanoyl-[acp] + NAD+ (EC 1.3.1.9)
   enzyme: enoyl-[acyl-carrier-protein] reductase (NADH), encoded by Zm00039ab026470, Zm00039ab034430, Zm00039ab178160, Zm00039ab314810
4. a butanoyl-[acp] + a malonyl-[acp] + H+ => a 3-oxohexanoyl-[acp] + CO2 + a soluble [acyl-carrier protein] (EC 2.3.1.179, 2.3.1.41)
   enzyme: beta-ketoacyl-[acyl-carrier-protein] synthase II, encoded by Zm00039ab110120, Zm00039ab334160, Zm00039ab400700
5. a 3-oxohexanoyl-[acp] + NADPH + H+ => a (3R)-3-hydroxyhexanoyl-[acp] + NADP+ (EC 1.1.1.100)
   no enzyme is linked to this step in the database
6. a (3R)-3-hydroxyhexanoyl-[acp] => a (2E)-hex-2-enoyl-[acp] + H2O (EC 4.2.1.59)
   no enzyme is linked to this step in the database
7. a (2E)-hex-2-enoyl-[acp] + NADH + H+ => a hexanoyl-[acp] + NAD+ (EC 1.3.1.9)
   no enzyme is linked to this step in the database
8. a hexanoyl-[acp] + a malonyl-[acp] + H+ => a 3-oxooctanoyl-[acp] + CO2 + a soluble [acyl-carrier protein] (EC 2.3.1.179, 2.3.1.41)
   no enzyme is linked to this step in the database
9. a 3-oxooctanoyl-[acp] + NADPH + H+ => a (3R)-3-hydroxyoctanoyl-[acp] + NADP+ (EC 1.1.1.100)
   no enzyme is linked to this step in the database
10. a (3R)-3-hydroxyoctanoyl-[acp] => a (2E)-oct-2-enoyl-[acp] + H2O (EC 4.2.1.59)
   no enzyme is linked to this step in the database
11. a (2E)-oct-2-enoyl-[acp] + NADH + H+ => an octanoyl-[acp] + NAD+ (EC 1.3.1.9)
   no enzyme is linked to this step in the database
12. an octanoyl-[acp] + a malonyl-[acp] + H+ => a 3-oxodecanoyl-[acp] + CO2 + a soluble [acyl-carrier protein] (EC 2.3.1.179, 2.3.1.41)
   no enzyme is linked to this step in the database
13. a 3-oxodecanoyl-[acp] + NADPH + H+ => a (3R)-3-hydroxydecanoyl-[acp] + NADP+ (EC 1.1.1.100)
   no enzyme is linked to this step in the database
14. a (3R)-3-hydroxydecanoyl-[acp] => a (2E)-dec-2-enoyl-[acp] + H2O (EC 4.2.1.59)
   no enzyme is linked to this step in the database
15. a (2E)-dec-2-enoyl-[acp] + NADH + H+ => a decanoyl-[acp] + NAD+ (EC 1.3.1.9)
   no enzyme is linked to this step in the database
16. a decanoyl-[acp] + a malonyl-[acp] + H+ => a 3-oxododecanoyl-[acp] + CO2 + a soluble [acyl-carrier protein] (EC 2.3.1.179, 2.3.1.41)
   no enzyme is linked to this step in the database
17. a 3-oxododecanoyl-[acp] + NADPH + H+ => a (3R)-3-hydroxydodecanoyl-[acp] + NADP+ (EC 1.1.1.100)
   no enzyme is linked to this step in the database
18. a (3R)-3-hydroxydodecanoyl-[acp] => a (2E)-dodec-2-enoyl-[acp] + H2O (EC 4.2.1.59)
   no enzyme is linked to this step in the database
19. a (2E)-dodec-2-enoyl-[acp] + NADH + H+ => a dodecanoyl-[acp] + NAD+ (EC 1.3.1.9)
   no enzyme is linked to this step in the database
20. a dodecanoyl-[acp] + a malonyl-[acp] + H+ => a 3-oxotetradecanoyl-[acp] + CO2 + a soluble [acyl-carrier protein] (EC 2.3.1.41, 2.3.1.179)
   no enzyme is linked to this step in the database
21. a 3-oxotetradecanoyl-[acp] + NADPH + H+ => a (3R)-3-hydroxytetradecanoyl-[acp] + NADP+ (EC 1.1.1.100)
   no enzyme is linked to this step in the database
22. a (3R)-3-hydroxytetradecanoyl-[acp] => a (2E)-tetradec-2-enoyl-[acp] + H2O (EC 4.2.1.59)
   no enzyme is linked to this step in the database
23. a (2E)-tetradec-2-enoyl-[acp] + NADH + H+ => a myristoyl-[acp] + NAD+ (EC 1.3.1.9)
   no enzyme is linked to this step in the database
24. a myristoyl-[acp] + a malonyl-[acp] + H+ => a 3-oxohexadecanoyl-[acp] + CO2 + a soluble [acyl-carrier protein] (EC 2.3.1.179, 2.3.1.41)
   no enzyme is linked to this step in the database
25. a 3-oxohexadecanoyl-[acp] + NADPH + H+ => a (3R)-3-hydroxyhexadecanoyl-[acp] + NADP+ (EC 1.1.1.100)
   no enzyme is linked to this step in the database
26. a (3R)-3-hydroxyhexadecanoyl-[acp] => H2O + a (2E)-hexadec-2-enoyl-[acp] (EC 4.2.1.59)
   no enzyme is linked to this step in the database
27. a (2E)-hexadec-2-enoyl-[acp] + NADH + H+ => a palmitoyl-[acp] + NAD+ (EC 1.3.1.9)
   no enzyme is linked to this step in the database
28. a palmitoyl-[acp] + H2O => palmitate + a soluble [acyl-carrier protein] + H+ (EC 3.1.2.14)
   enzyme: oleoyl-[acyl-carrier-protein] hydrolase, encoded by Zm00039ab095380, Zm00039ab102760, Zm00039ab189440, Zm00039ab275370, Zm00039ab282260, Zm00039ab324190, Zm00039ab324530, Zm00039ab385220, Zm00039ab393720, Zm00039ab442740
29. palmitate + coenzyme A + ATP => palmitoyl-CoA + diphosphate + AMP (EC 6.2.1.3)
   enzyme: long-chain-fatty-acid--CoA ligase, encoded by Zm00039ab083580, Zm00039ab094450, Zm00039ab119720, Zm00039ab153980, Zm00039ab158600, Zm00039ab158730, Zm00039ab159850, Zm00039ab199990, Zm00039ab200720, Zm00039ab205270, Zm00039ab206380, Zm00039ab329080, Zm00039ab373450, Zm00039ab384440, Zm00039ab413280, Zm00039ab416530, Zm00039ab426310, Zm00039ab443470
30. a dodecanoyl-[acp] + H2O => a soluble [acyl-carrier protein] + laurate + H+ (EC 3.1.2.21)
   no enzyme is linked to this step in the database
   follows step 19
31. laurate + coenzyme A + ATP => lauroyl-CoA + diphosphate + AMP (EC 6.2.1.2, 6.2.1.3)
   no enzyme is linked to this step in the database

Genes (35): Zm00039ab026470, Zm00039ab034430, Zm00039ab178160, Zm00039ab314810, Zm00039ab110120, Zm00039ab334160, Zm00039ab400700, Zm00039ab095380, Zm00039ab102760, Zm00039ab189440, Zm00039ab275370, Zm00039ab282260, Zm00039ab324190, Zm00039ab324530, Zm00039ab385220, Zm00039ab393720, Zm00039ab442740, Zm00039ab083580, Zm00039ab094450, Zm00039ab119720, Zm00039ab153980, Zm00039ab158600, Zm00039ab158730, Zm00039ab159850, Zm00039ab199990, Zm00039ab200720, Zm00039ab205270, Zm00039ab206380, Zm00039ab329080, Zm00039ab373450, Zm00039ab384440, Zm00039ab413280, Zm00039ab416530, Zm00039ab426310, Zm00039ab443470

This is the pathway palmitate biosynthesis II (bacteria and plants)

Identifier: PWY-5971
Synonyms: palmitate biosynthesis II (bacteria and plant cytoplasm)
Pathway class: Palmitate Biosynthesis
Linked pathways: an acetoacetyl-[acp] -> fatty acid biosynthesis initiation I; an octanoyl-[acp] -> lipoate biosynthesis and incorporation I; a (2E)-dec-2-enoyl-[acp] -> (5Z)-dodecenoate biosynthesis I; a (3R)-3-hydroxytetradecanoyl-[acp] -> lipid IVA biosynthesis
Evidence in the reference record: experimental

Summary (from the reference record of this pathway):
Palmitate is one of the most common saturated fatty acids found in animals and plants. It was discovered by Edmond Frémy in 1840 in saponified palm oil, of which it is a major component, and was named "palmitique". Palmitate is synthesized by stepwise condensation of C2 units to a growing acyl chain. Each elongation cycle results in the addition of two carbons to the acyl chain, and consists of four separate reactions. The first step is the condensation of a C2 unit with the nascent [acp]-bound acyl, forming a beta-ketoacyl-[acp] and CO2. This step is followed by reduction to a (3R)-3-hydroxyacyl-[acp], dehydration to a trans-delta2-enoyl-acyl-[acp], and a final reduction to form the elongated fatty acid-[acp]. This chain of event repeats itself several times, until the final product, palmitoyl-[acp], is formed. In plants, condensing enzyme KASI catalyzes the elongation cycle from C4 to C16 carbon length, and uses malonyl-ACP as the donor of C2 units. On the other hand, animals and lower eukaryotes such as yeast use malonyl-CoA as the C2 donor. Palmitoyl-[acp] is further extended to stearoyl-[acp] (see stearate biosynthesis II (bacteria and plants)) by condensing enzyme KASII. Additional specific condensing enzymes are required for further chain elongation to synthesize very long chain fatty acids (see very long chain fatty acid biosynthesis I).
